Starch and sucrose metabolism in Lachnospiraceae nov ERR1203967
Subsystem of AGORA2 Lachnospiraceae nov ERR1203967, a genome-scale metabolic model of Lachnospiraceae nov ERR1203967, version 2.01. It holds 9 reactions and 8 genes.
Reactions are grouped by the subsystem they have in other AGORA2 strains.

reaction | equation | compartment | EC | gene rule | PMID
Amylomaltase (maltotriose) | Maltose + maltotriose -> D-glucose + Maltotetraose | cytoplasm | 2.4.1.25 | ERR1203967.contigs.RAST.CDS.2849 or ERR1203967.contigs.RAST.CDS.2119 | -
beta-glucosidase (methyl-alpha-D-glucoside) | H2O + alpha-Methyl-D-glucoside <-> D-glucose + methanol | cytoplasm | 3.2.1.21 | ERR1203967.contigs.RAST.CDS.1684 or ERR1203967.contigs.RAST.CDS.800 or ERR1203967.contigs.RAST.CDS.805 | -
beta-glucosidase | H2O + beta-Methylglucoside <-> D-glucose + methanol | cytoplasm | 3.2.1.21 | ERR1203967.contigs.RAST.CDS.1684 or ERR1203967.contigs.RAST.CDS.805 or ERR1203967.contigs.RAST.CDS.800 | -
Amylomaltase (maltotetraose) | Maltose + Maltotetraose -> D-glucose + maltopentaose | cytoplasm | 2.4.1.25 | ERR1203967.contigs.RAST.CDS.2849 or ERR1203967.contigs.RAST.CDS.2119 | -
Amylomaltase (maltopentaose) | Maltose + maltopentaose -> D-glucose + Maltohexaose | cytoplasm | 2.4.1.25 | ERR1203967.contigs.RAST.CDS.2119 or ERR1203967.contigs.RAST.CDS.2849 | -
Amylomaltase (maltohexaose) | Maltose + Maltohexaose -> D-glucose + maltoheptaose | cytoplasm | 2.4.1.25 | ERR1203967.contigs.RAST.CDS.2119 or ERR1203967.contigs.RAST.CDS.2849 | -
1,4-beta-D-Glucan glucohydrolase | cellobiose + H2O -> 2 D-glucose | cytoplasm | 3.2.1.21 | ERR1203967.contigs.RAST.CDS.1684 or ERR1203967.contigs.RAST.CDS.800 or ERR1203967.contigs.RAST.CDS.805 | -
glycogen synthase (ADPGlc) | ADP alpha-D-glucoside(2-) -> ADP + Glycogen + H+ | cytoplasm | 2.4.1.21 | ERR1203967.contigs.RAST.CDS.2246 or ERR1203967.contigs.RAST.CDS.705 | -
glycogen phosphorylase | Glycogen + phosphate -> D-Glucose 1-phosphate | cytoplasm | - | ERR1203967.contigs.RAST.CDS.2926 | -